UDP-alpha-D-glucuronate biosynthesis in Lanius ludovicianus

Class: Nucleotide-sugar biosynthesis. Proteins placed by automatic annotation (unreviewed entries).

Sub-pathway: UDP-alpha-D-glucuronate from UDP-alpha-D-glucose
Step 1 of 1: UDP-glucose 6-dehydrogenase (EC 1.1.1.22). Genes: Ugdh (LANLUD_R00522, A0A7K5RZ65)
  UDP-alpha-D-glucose + 2 NAD(+) + H2O = UDP-alpha-D-glucuronate + 2 NADH + 3 H(+) [RHEA:23596]
